MapMan bin: Protein biosynthesis > ribosome biogenesis > large ribosomal subunit (LSU) > LSU processome > pre-60S ribosomal subunit nuclear export > export factor (ARX1)
Species: Vaccinium macrocarpon
Database: MapMan bin assignment (PLAZA 5.0)
Identifier: 17.1.2.2.2.2
Parent bin: Protein biosynthesis > ribosome biogenesis > large ribosomal subunit (LSU) > LSU processome > pre-60S ribosomal subunit nuclear export

Genes assigned to this bin (1):
- vmacro20298
